EMBL GEMs Sporosarcina koreensis S K12: Glycolysis / Gluconeogenesis
Organism: Sporosarcina koreensis S K12
16 reactions and 20 genes.
The model file names no subsystems; reactions are grouped by the subsystem or pathway that their identifiers have in BiGG, VMH, KEGG or MetaCyc, so a group may be only a fragment of its pathway.

- Ethanol + NADP+ <=> Acetaldehyde + H+ + NADPH in the cytosol. Alcohol dehydrogenase (ethanol, NADP) (EC 1.1.1.1, 1.1.1.184, 1.1.1.2), encoded by WP_040286288.1.
- D-Glycerate 2-phosphate <=> H2O + Phosphoenolpyruvate in the cytosol. Enolase (EC 4.2.1.11), encoded by WP_040285764.1.
- ADP + H+ + Phosphoenolpyruvate => ATP + Pyruvate in the cytosol. Pyruvate kinase (EC 2.7.1.40), encoded by WP_040286197.1.
- CoA + NAD+ + Pyruvate => Acetyl-CoA + CO2 + NADH in the cytosol. Pyruvate dehydrogenase (EC 2.3.1.12), encoded by (WP_040286981.1 and WP_040286982.1 and WP_040286983.1) or (WP_040286981.1 and WP_040286982.1 and WP_040286983.1 and WP_040286984.1).
- NAD+ + Dihydrolipolprotein => H+ + NADH + Lipoylprotein in the cytosol. Glycine-cleavage complex (EC 1.8.1.4), encoded by WP_040286981.1.
- D-Glucose 6-phosphate <=> D-Fructose 6-phosphate in the cytosol. Glucose-6-phosphate isomerase (EC 5.3.1.9), encoded by WP_040285091.1.
- ATP + D-Fructose 6-phosphate => ADP + D-Fructose 1,6-bisphosphate + H+ in the cytosol. Phosphofructokinase (EC 2.7.1.11), encoded by WP_040286196.1.
- D-Fructose 1,6-bisphosphate <=> Dihydroxyacetone phosphate + Glyceraldehyde 3-phosphate in the cytosol. Fructose-bisphosphate aldolase (EC 4.1.2.13), encoded by WP_040285131.1 or WP_040287568.1.
- Dihydroxyacetone phosphate <=> Glyceraldehyde 3-phosphate in the cytosol. Triose-phosphate isomerase (EC 5.3.1.1), encoded by WP_040285766.1.
- Glyceraldehyde 3-phosphate + NAD+ + Phosphate <=> 3-Phospho-D-glyceroyl phosphate + H+ + NADH in the cytosol. Glyceraldehyde-3-phosphate dehydrogenase (EC 1.2.1.59), encoded by WP_040285768.1.
- 3-Phospho-D-glyceroyl phosphate + H+ + NADPH => Glyceraldehyde 3-phosphate + NADP+ + Phosphate in the cytosol. Glyceraldehyde-3-phosphate dehydrogenase (NAD(P)+) (phosphorylating) (EC 1.2.1.59), encoded by WP_040286206.1.
- D-Fructose 1,6-bisphosphate + H2O => D-Fructose 6-phosphate + Phosphate in the cytosol. Fructose-bisphosphatase (EC 3.1.3.11), encoded by WP_040287565.1.
- D-Glycerate 2-phosphate <=> 3-Phospho-D-glycerate in the cytosol. Phosphoglycerate mutase (EC 5.4.2.12), encoded by WP_040285032.1 or WP_040285765.1 or WP_052461895.1 or WP_082023403.1.
- Glycogen + Phosphate => D-Glucose 1-phosphate in the cytosol. Glycogen phosphorylase, no gene assigned.
- ATP + D-Glucose 1-phosphate + H+ => ADPglucose + Diphosphate in the cytosol. Glucose-1-phosphate adenylyltransferase (EC 2.7.7.27), no gene assigned.
- ADPglucose => ADP + Glycogen + H+ in the cytosol. Glycogen synthase (ADPGlc) (EC 2.4.1.21), encoded by WP_040286714.1.

Genes: WP_040286288.1, WP_040285764.1, WP_040285131.1, WP_040287568.1, WP_040287565.1, WP_040285768.1, WP_040286206.1, WP_040286981.1, WP_040286714.1, WP_040286982.1, WP_040286983.1, WP_040286984.1, WP_040286196.1, WP_040285091.1, WP_040285032.1, WP_040285765.1, WP_052461895.1, WP_082023403.1, WP_040286197.1, WP_040285766.1